Selenocysteinyl-tRNA(Sec) biosynthesis in Streptomyces xinghaiensis

Class: Aminoacyl-tRNA biosynthesis. Proteins placed by automatic annotation (unreviewed entries).

Sub-pathway: L-seryl-tRNA(Sec) from L-serine and tRNA(Sec)
Step 1 of 1: serine--tRNA ligase (EC 6.1.1.11). Genes: serS (SFRA_028810, A0A3R7IY24)
  tRNA(Sec) + L-serine + ATP = L-seryl-tRNA(Sec) + AMP + diphosphate + H(+) [RHEA:42580]
  tRNA(Ser) + L-serine + ATP = L-seryl-tRNA(Ser) + AMP + diphosphate + H(+) [RHEA:12292]
